A KEGG organism pathway
Organism: Flavisolibacter ginsenosidimutans (Prokaryotes > Bacteria > Bacteroidota > Flavisolibacter)
Genes are placed on KEGG's reference pathway by orthology. The organism may not use every step.

Reactions:
L-Methionine => S-Adenosyl-L-methionine. Orthophosphate + Diphosphate + S-Adenosyl-L-methionine <=> ATP + L-Methionine + H2O (R00177, EC 2.5.1.6). Catalysed by S-adenosylmethionine synthetase: FSB75_03325.
cis-beta-D-Glucosyl-2-hydroxycinnamate => cis-2-Hydroxycinnamate. cis-beta-D-Glucosyl-2-hydroxycinnamate + H2O <=> cis-2-Hydroxycinnamate + D-Glucose (R04998, EC 3.2.1.21). Catalysed by beta-glucosidase: FSB75_09655, FSB75_10665, FSB75_10745, bglX (FSB75_20180); beta-glucosidase: FSB75_18480.

Name of this pathway: Biosynthesis of various plant secondary metabolites - Flavisolibacter ginsenosidimutans
KEGG pathway fgg00999
Class: Metabolism > Biosynthesis of other secondary metabolites
